Glutamate metabolism in Romboutsia lituseburensis DSM 797
Subsystem of EMBL GEMs Romboutsia lituseburensis DSM 797, a genome-scale metabolic model of Romboutsia lituseburensis DSM 797. It holds 3 reactions and 5 genes.
The model file names no subsystems; reactions are grouped by the subsystem or pathway that their identifiers have in BiGG, VMH, KEGG or MetaCyc, so a group may be only a fragment of its pathway.

1. Glutamine synthetase, EC 6.3.1.2
   ATP + L-Glutamate + Ammonium -> ADP + L-Glutamine + H+ + Phosphate  (cytosol)
   Genes: WP_092724605.1 or WP_092725041.1 or WP_092725042.1

2. Glutaminase, EC 6.3.5.5
   L-Glutamine + H2O -> L-Glutamate + Ammonium  (cytosol)
   Genes: WP_092726521.1

3. Glutamate dehydrogenase (NADP), EC 1.4.1.4
   L-Glutamate + H2O + NADP+ <-> 2-Oxoglutarate + H+ + NADPH + Ammonium  (cytosol)
   Genes: WP_092726880.1